Ether lipid metabolism - Hahella sp. KA22
KEGG pathway hahe00565
Organism: Hahella sp. KA22 (Prokaryotes > Bacteria > other Gammaproteobacteria > Hahella)
Derived from the reference map by orthology, which does not show that the pathway is active here.
Only part of this genome's gene assignments is listed here.
Class: Metabolism > Lipid metabolism

[Reactions]
* O-1-Alk-1-enyl-2-acyl-sn-glycero-3-phosphoethanolamine => 1-(1-Alkenyl)-sn-glycero-3-phosphoethanolamine. O-1-Alk-1-enyl-2-acyl-sn-glycero-3-phosphoethanolamine + H2O <=> 1-(1-Alkenyl)-sn-glycero-3-phosphoethanolamine + Carboxylate (R07379, EC 3.1.1.4). Catalysed by TAG lipase / steryl ester hydrolase / phospholipase A2 / LPA acyltransferase: ENC22_18335.
* 1-Radyl-2-acyl-sn-glycero-3-phosphocholine => 1-Organyl-2-lyso-sn-glycero-3-phosphocholine. 1-Radyl-2-acyl-sn-glycero-3-phosphocholine + H2O <=> 1-Organyl-2-lyso-sn-glycero-3-phosphocholine + Carboxylate (R07387, EC 3.1.1.4). Catalysed by TAG lipase / steryl ester hydrolase / phospholipase A2 / LPA acyltransferase: ENC22_18335.
